Cellular response to starvation

Organism: Gallus gallus
Source: Reactome R-GGA-9711097; GO: cellular response to starvation (GO:0009267)

Inferred computationally, by protein orthology, from the curated human pathway; names of forms and residue numbers follow that pathway's proteins.

Evidence (PubMed): 30602761, 28546457, 16098514, 30844724, 28686218, 29236692, 24529380, 15854902, 29078414, 22585903, 15878852, 24732012, 17470430, 29440070, 15837415, 28768171, 23216249, 29311260, 20188139, 28797581

Part of: Cellular responses to stress
Contains the pathways:
- Amino acids regulate mTORC1

Genes (sub-pathways included) (46): A0A1D5PLJ0, ATP6V0B, ATP6V0C, ATP6V0D1, ATP6V0D2, ATP6V1A, ATP6V1B2, ATP6V1C1, ATP6V1C2, ATP6V1D, ATP6V1E1, ATP6V1G1, ATP6V1G3, ATP6V1H, DEPDC5, FLCN, FNIP1, FNIP2, GATSL2, GATSL3, ITFG2, KICS2, KPTN, LAMTOR1, LAMTOR2, LAMTOR3, LAMTOR5, MIOS, MLST8, MTOR, NPRL3, RCJMB04_19f2, RPTOR, RRAGA, RRAGD, SAMTOR, SEC13, SEH1L, SESN1, SESN2, SH3BP4, SLC38A9, SZT2, TCIRG1, WDR24, WDR59